Organism: Bilophila wadsworthia 3_1_6. Proteins placed by automatic annotation (unreviewed entries).

Member: molybdopterin synthase (EC 2.8.1.12). Genes: HMPREF0179_02486 (E5Y8G8)
  2 [molybdopterin-synthase sulfur-carrier protein]-C-terminal-Gly-aminoethanethioate + cyclic pyranopterin phosphate + H2O = molybdopterin + 2 [molybdopterin-synthase sulfur-carrier protein]-C-terminal Gly-Gly + 2 H(+) [RHEA:26333]
Member: molybdopterin molybdotransferase (EC 2.10.1.1). Genes: HMPREF0179_01502 (E5Y5N9), HMPREF0179_02367 (E5Y852)
  adenylyl-molybdopterin + molybdate = Mo-molybdopterin + AMP + H(+) [RHEA:35047]
Member: GTP 3',8-cyclase (EC 4.1.99.22). Genes: moaA (HMPREF0179_02411, E5Y893)
  GTP + AH2 + S-adenosyl-L-methionine = (8S)-3',8-cyclo-7,8-dihydroguanosine 5'-triphosphate + 5'-deoxyadenosine + L-methionine + A + H(+) [RHEA:49576]
Member: cyclic pyranopterin monophosphate synthase (EC 4.6.1.17). Genes: cmk (HMPREF0179_02445, E5Y8C7)
  (8S)-3',8-cyclo-7,8-dihydroguanosine 5'-triphosphate = cyclic pyranopterin phosphate + diphosphate [RHEA:49580]
Other members. Genes: HMPREF0179_00509 (E5Y2R6), HMPREF0179_02874 (E5Y9F9)

Pathway: molybdopterin biosynthesis (cofactor biosynthesis) in Bilophila wadsworthia 3_1_6.
